Organism: Actinidia chinensis
Source: MapMan bin assignment (PLAZA 5.0)

Genes assigned to this bin (3):
- Actinidia37277
- Actinidia38232
- Actinidia19726

MapMan bin: External stimuli response > toxic compounds > arsenic > glutathione-mediated detoxification > class lambda glutathione S-transferase
Identifier: 26.7.2.3.2
Parent bin: External stimuli response > toxic compounds > arsenic > glutathione-mediated detoxification
